Taste transduction - Echinops telfairi (small Madagascar hedgehog)
KEGG pathway etf04742
Organism: Echinops telfairi (small Madagascar hedgehog) (Eukaryotes > Animals > Mammals > other Eutheria)
Projected from a reference pathway through KEGG orthologs, so not all of it need apply to this organism.
Class: Organismal Systems > Sensory system

Interactions and regulation (reference wiring, genes placed by orthology)
  Saccharin sodium anhydrous/Acesulfame potassium (NF)/Cyclamate activates the complex of TAS1R3 + TAS1R2.
  The complex of TAS1R3 + TAS1R2 activates GNAT3/GNB3/GNG13.
  GNAT3/GNB3/GNG13 activates PLCB1 group (PLCB1, PLCB3, PLCB4, 101650582 [PLCB]) and PDE1B/PDE1A/PDE1C.
  PLCB1 group activates D-myo-Inositol 1,4,5-trisphosphate.
  D-myo-Inositol 1,4,5-trisphosphate activates ITPR3.
  Sucrose/D-Fructose/D-Glucose activates the complex of TAS1R3 + TAS1R2.
  D-Phenylalanine/D-Alanine/D-Serine activates the complex of TAS1R3 + TAS1R2.
  ADCY4/ADCY6/ADCY8 activates 3',5'-Cyclic AMP.
  3',5'-Cyclic AMP activates PRKACA/PRKACB.
  TAS1R2 binds TAS1R3.
  Calcium cation activates TRPM5.
  SCN2A/SCN3A/101645624 [SCN9A] activates CALHM1.
  GMP activates GRM1/GRM4 and TAS1R3.
  TAS1R3 activates GNAT3/GNB3/GNG13.
  IMP activates GRM1/GRM4 and TAS1R3.
  L-Glutamate activates GRM1/GRM4 and TAS1R3.
  Acetylcholine activates CHRM3.
  CHRM3 indirectly activates CALHM1.
  ATP activates P2RX2, P2RX3, P2RY1 and P2RY4.
  Hydrochloric acid activates PKD2L1.
  Citrate activates PKD2L1.
  (S)-Malate activates PKD2L1.
  4-Aminobutanoate activates GABBR1/GABBR2 and GABRA3 group (GABRA3, GABRA6, GABRA1, GABRA4, GABRA2, GABRA5).
  Serotonin activates HTR1E group (HTR1E, HTR1D, HTR1B, HTR1F, HTR1A).
  Serotonin activates HTR3B/101648712 [HTR3] by binding.

Genes
  ENTPD2 (101640428): adenosinetriphosphatase [K01509; EC 3.6.1.-]
  CHRM3 (101641017): muscarinic acetylcholine receptor M3 [K04131]
  HTR1E (101640715): 5-hydroxytryptamine receptor 1 [K04153]
  HTR1D (101645091): 5-hydroxytryptamine receptor 1 [K04153]
  HTR1B (101651097): 5-hydroxytryptamine receptor 1 [K04153]
  HTR1F (101661096): 5-hydroxytryptamine receptor 1 [K04153]
  HTR1A (101663198): 5-hydroxytryptamine receptor 1 [K04153]
  P2RY1 (101638086): P2Y purinoceptor 1 [K04270]
  P2RY4 (101661904): P2Y purinoceptor 4 [K04271]
  CACNA1A (101655311): voltage-dependent P/Q-type calcium channel subunit alpha-1A [K04344]
  PRKACA (101645802): cAMP-dependent protein kinase catalytic subunit alpha isoform X2 [K04345; EC 2.7.11.11]
  PRKACB (101649991): cAMP-dependent protein kinase catalytic subunit beta isoform X1 [K04345; EC 2.7.11.11]
  GNG13 (101653350): guanine nucleotide-binding protein G(I)/G(S)/G(O) subunit gamma-13 [K04547]
  GRM1 (101644342): metabotropic glutamate receptor 1 isoform X1 [K04603]
  GRM4 (101663589): metabotropic glutamate receptor 4 [K04607]
  GABBR1 (101645602): gamma-aminobutyric acid type B receptor [K04615]
  GABBR2 (101658704): gamma-aminobutyric acid type B receptor [K04615]
  TAS1R2 (101653866): taste receptor type 1 member 2 [K04625]
  TAS1R3 (101639538): taste receptor type 1 member 3 [K04626]
  HTR3B (101638830): 5-hydroxytryptamine receptor 3B [K04819]
  101648712: 5-hydroxytryptamine receptor 3C isoform X1 [K04819]
  SCNN1A (101657730): amiloride-sensitive sodium channel subunit alpha [K04824]
  SCNN1B (101659429): amiloride-sensitive sodium channel subunit beta [K04825]
  SCNN1G (101655353): amiloride-sensitive sodium channel subunit gamma [K04827]
  ASIC2 (101640498): acid-sensing ion channel 2 [K04828]
  SCN2A (101646572): voltage-gated sodium channel type II alpha [K04834]
  SCN3A (101647729): voltage-gated sodium channel type III alpha [K04836]
  101645624: voltage-gated sodium channel type IX alpha [K04841]
  CACNA1C (101656925): voltage-dependent L-type calcium channel subunit alpha-1C [K04850]
  KCNK5 (101641335): potassium channel subfamily K member 5 [K04916]
  HCN4 (101656829): hyperpolarization activated cyclic nucleotide-gated potassium channel 4 [K04957]
  ITPR3 (101657031): inositol 1,4,5-trisphosphate receptor type 3 [K04960]
  TRPM5 (101664382): transient receptor potential cation channel subfamily M member 5 [K04980]
  PKD2L1 (101649268): LOW QUALITY PROTEIN: polycystic kidney disease 2-like 1 protein [K04990]
  GABRA3 (101638026): gamma-aminobutyric acid receptor subunit alpha [K05175]
  GABRA6 (101652971): gamma-aminobutyric acid receptor subunit alpha [K05175]
  GABRA1 (101653281): gamma-aminobutyric acid receptor subunit alpha [K05175]
  GABRA4 (101656285): gamma-aminobutyric acid receptor subunit alpha [K05175]
  GABRA2 (101661512): gamma-aminobutyric acid receptor subunit alpha [K05175]
  GABRA5 (101661995): gamma-aminobutyric acid receptor subunit alpha [K05175]
  P2RX2 (101650151): P2X purinoceptor 2 [K05216]
  P2RX3 (101650088): P2X purinoceptor 3 [K05217]
  PLCB1 (101647679): 1-phosphatidylinositol 4,5-bisphosphate phosphodiesterase beta-1 [K05858; EC 3.1.4.11]
  101650582: 1-phosphatidylinositol 4,5-bisphosphate phosphodiesterase beta-2 [K05858; EC 3.1.4.11]
  PLCB3 (101651304): 1-phosphatidylinositol 4,5-bisphosphate phosphodiesterase beta-3 isoform X1 [K05858; EC 3.1.4.11]
  PLCB4 (101656854): 1-phosphatidylinositol 4,5-bisphosphate phosphodiesterase beta-4 isoform X3 [K05858; EC 3.1.4.11]
  GNB3 (101664254): guanine nucleotide-binding protein G(I)/G(S)/G(T) subunit beta-3 [K07825]
  ADCY4 (101644952): adenylate cyclase type 4 isoform X1 [K08044; EC 4.6.1.1]
  ADCY6 (101650470): adenylate cyclase type 6 isoform X1 [K08046; EC 4.6.1.1]
  ADCY8 (101652236): adenylate cyclase type 8 isoform X1 [K08048; EC 4.6.1.1]
  101652809: taste receptor type 2 member 13 [K08474]
  101654545: LOW QUALITY PROTEIN: taste receptor type 2 member 3-like [K08474]
  101655178: taste receptor type 2 member 3-like [K08474]
  PDE1B (101641281): calcium/calmodulin-dependent 3',5'-cyclic nucleotide phosphodiesterase 1B isoform X1 [K13755; EC 3.1.4.17]
  PDE1A (101647930): calcium/calmodulin-dependent 3',5'-cyclic nucleotide phosphodiesterase 1A [K13755; EC 3.1.4.17]
  PDE1C (101654179): calcium/calmodulin-dependent 3',5'-cyclic nucleotide phosphodiesterase 1C isoform X1 [K13755; EC 3.1.4.17]
  GNAT3 (101658974): guanine nucleotide-binding protein G(t) subunit alpha 3 [K19729]
  CALHM1 (101649475): calcium homeostasis modulator protein 1 [K19738]
